# Carbohydrate metabolism > sucrose metabolism > degradation > sucrose synthase

Organism: Oryza sativa Kitaake
Source: MapMan bin assignment (PLAZA 5.0)

Genes assigned to this bin (7):
OsKitaake04g071500 OsKitaake07g230100 OsKitaake03g172300 OsKitaake03g209300 OsKitaake06g066500 OsKitaake04g054900 OsKitaake02g396500

Identifier: 3.1.4.2
Parent bin: Carbohydrate metabolism > sucrose metabolism > degradation
